Phosphatidylinositol phosphate biosynthesis in Catellatospora methionotrophica

Class: Phospholipid metabolism. Proteins placed by automatic annotation (unreviewed entries).

Member. Genes: pgsA_2 (Cme02nite_57820, A0A8J3LFL1)
  1,2-di-(9Z-octadecenoyl)-sn-glycero-3-cytidine-5'-diphosphate + 1D-myo-inositol 3-phosphate = 1,2-di-(9Z-octadecenoyl)-sn-glycero-3-phospho-(1D-myo-inositol-3-phosphate) + CMP + H(+) [RHEA:61216]
  a CDP-1,2-diacyl-sn-glycerol + 1D-myo-inositol 3-phosphate = a 1,2-diacyl-sn-glycero-3-phospho-(1D-myo-inositol-3-phosphate) + CMP + H(+) [RHEA:60504]
